Glyoxylate and dicarboxylate metabolism - Nostocales cyanobacterium HT-58-2
KEGG pathway ncn00630
Organism: Nostocales cyanobacterium HT-58-2 (Prokaryotes > Bacteria > Cyanobacteriota > unclassified Nostocales)
Projected from a reference pathway through KEGG orthologs, so not all of it need apply to this organism.
Class: Metabolism > Carbohydrate metabolism

## Glyoxylate cycle (module M00012, complete in this genome)
1) Acetyl-CoA + Oxaloacetate <=> Citrate. Citrate + CoA <=> Acetyl-CoA + H2O + Oxaloacetate (R00351, EC 2.3.3.5). Catalysed by 2-methylcitrate synthase: BZZ01_30580.
2) Citrate <=> cis-Aconitate. Citrate <=> cis-Aconitate + H2O (R01325, EC 4.2.1.3). Catalysed by aconitate hydratase 2 / 2-methylisocitrate dehydratase: BZZ01_08920.
3) cis-Aconitate <=> Isocitrate. Isocitrate <=> cis-Aconitate + H2O (R01900, EC 4.2.1.3). Catalysed by aconitate hydratase 2 / 2-methylisocitrate dehydratase: BZZ01_08920.
4) Isocitrate => Glyoxylate. Isocitrate <=> Succinate + Glyoxylate (R00479, EC 4.1.3.1). Catalysed by isocitrate/methylisocitrate lyase: BZZ01_22745.
5) Acetyl-CoA + Glyoxylate => (S)-Malate. Reaction R00472 or R00473 then R10612. No gene is listed for this step.
6) (S)-Malate <=> Oxaloacetate. (S)-Malate + NAD+ <=> Oxaloacetate + NADH + H+ (R00342, EC 1.1.1.37). Catalysed by malate dehydrogenase: BZZ01_32565.

## Photorespiration (module M00532, partly present)
1) D-Ribulose 1,5-bisphosphate => 2-Phosphoglycolate + 3-Phospho-D-glycerate. D-Ribulose 1,5-bisphosphate + Oxygen <=> 3-Phospho-D-glycerate + 2-Phosphoglycolate (R03140, EC 4.1.1.39). Catalysed by ribulose-bisphosphate carboxylase large chain: rbcL (BZZ01_13195); ribulose-bisphosphate carboxylase small chain: BZZ01_13185.
2) 2-Phosphoglycolate => Glycolate. 2-Phosphoglycolate + H2O <=> Glycolate + Orthophosphate (R01334, EC 3.1.3.18). Catalysed by phosphoglycolate phosphatase: BZZ01_28290, BZZ01_28710.
3) Glycolate + Oxygen <=> Glyoxylate + Hydrogen peroxide (R00475, EC 1.1.3.15). Catalysed by glycolate dehydrogenase FAD-linked subunit: BZZ01_28815; glycolate dehydrogenase FAD-binding subunit: BZZ01_16440; glycolate dehydrogenase iron-sulfur subunit: BZZ01_16445.
4) Hydrogen peroxide => Oxygen. 2 Hydrogen peroxide <=> Oxygen + 2 H2O (R00009, EC 1.11.1.6). Catalysed by catalase: BZZ01_12205.
5) From the product of step 3: Glyoxylate + L-Glutamate => 2-Oxoglutarate + Glycine. Glycine + 2-Oxoglutarate <=> Glyoxylate + L-Glutamate (R00372, EC 2.6.1.44). Catalysed by alanine-glyoxylate transaminase / serine-glyoxylate transaminase / serine-pyruvate transaminase: BZZ01_21685.
Alternative to step 5: Glyoxylate => Glycine. L-Alanine + Glyoxylate <=> Pyruvate + Glycine (R00369, EC 2.6.1.44). Catalysed by alanine-glyoxylate transaminase / serine-glyoxylate transaminase / serine-pyruvate transaminase: BZZ01_21685.
6) Glycine => L-Serine. 5,10-Methylenetetrahydrofolate + Glycine + H2O <=> Tetrahydrofolate + L-Serine (R00945, EC 2.1.2.1). Catalysed by glycine hydroxymethyltransferase: glyA (BZZ01_30895).
7) L-Serine + Glyoxylate <=> Hydroxypyruvate + Glycine (R00588, EC 2.6.1.45). Catalysed by alanine-glyoxylate transaminase / serine-glyoxylate transaminase / serine-pyruvate transaminase: BZZ01_21685.
8) Hydroxypyruvate => D-Glycerate. D-Glycerate + NAD+ <=> Hydroxypyruvate + NADH + H+ (R01388, EC 1.1.1.26). Catalysed by glyoxylate reductase: BZZ01_23725.
9) D-Glycerate => 3-Phospho-D-glycerate. ATP + D-Glycerate <=> ADP + 3-Phospho-D-glycerate (R01514, EC 2.7.1.31). Catalysed by D-glycerate 3-kinase: BZZ01_14530.
10) From the product of step 7: Glycine => Ammonia. Glycine + Tetrahydrofolate + NAD+ <=> 5,10-Methylenetetrahydrofolate + Ammonia + CO2 + NADH + H+ (R01221, EC 1.4.1.27). Catalysed by glycine cleavage system P protein (glycine dehydrogenase): BZZ01_28615; dihydrolipoyl dehydrogenase: BZZ01_08280; glycine cleavage system T protein (aminomethyltransferase): BZZ01_28625; glycine cleavage system H protein: BZZ01_28620.

## Further reactions
Acetyl-CoA => Acetoacetyl-CoA. 2 Acetyl-CoA <=> CoA + Acetoacetyl-CoA (R00238, EC 2.3.1.9). Catalysed by acetyl-CoA C-acetyltransferase: BZZ01_22685, BZZ01_22740.
Acetoacetyl-CoA => (R)-3-Hydroxybutanoyl-CoA. (R)-3-Hydroxybutanoyl-CoA + NADP+ <=> Acetoacetyl-CoA + NADPH + H+ (R01977, EC 1.1.1.36). Catalysed by acetoacetyl-CoA reductase: BZZ01_22680, BZZ01_22735.
Glycolate => Glyoxylate. Glycolate + Acceptor <=> Glyoxylate + Reduced acceptor (R00476, EC 1.1.99.14). Catalysed by glycolate dehydrogenase FAD-linked subunit: BZZ01_28815; glycolate dehydrogenase FAD-binding subunit: BZZ01_16440; glycolate dehydrogenase iron-sulfur subunit: BZZ01_16445.
Glycolate <=> Glyoxylate. Glycolate + NAD+ <=> Glyoxylate + NADH + H+ (R00717, EC 1.1.1.26). Catalysed by glyoxylate reductase: BZZ01_23725.
L-Glutamate => L-Glutamine. ATP + L-Glutamate + Ammonia <=> ADP + Orthophosphate + L-Glutamine (R00253, EC 6.3.1.2). Catalysed by glutamine synthetase: BZZ01_18945, BZZ01_23985.
L-Glutamine + 2-Oxoglutarate => L-Glutamate. 2 L-Glutamate + 2 Oxidized ferredoxin <=> L-Glutamine + 2-Oxoglutarate + 2 Reduced ferredoxin + 2 H+ (R00021, EC 1.4.7.1). Catalysed by glutamate synthase (ferredoxin): BZZ01_24715.
Acetate => Acetyl-CoA. ATP + Acetate + CoA <=> AMP + Diphosphate + Acetyl-CoA (R00235, EC 6.2.1.1). Catalysed by acetyl-CoA synthetase: BZZ01_30875.
4-Hydroxy-2-oxoglutarate <=> Pyruvate + Glyoxylate (R00470, EC 4.1.3.42). Catalysed by 2-dehydro-3-deoxyphosphogluconate aldolase / (4S)-4-hydroxy-2-oxoglutarate aldolase: BZZ01_15535.
N-Formylderivatives => Formate. 10-Formyltetrahydrofolate + H2O <=> Formate + Tetrahydrofolate (R00944, EC 3.5.1.10). Catalysed by formyltetrahydrofolate deformylase: BZZ01_21565.

## Other genes on the map
BZZ01_22750: malate synthase

## Modules complete in this genome
Glyoxylate cycle (M00012)
Glycine cleavage system (M00621)
